Pathway: Styrene degradation - Leptospira santarosai
KEGG pathway lst00643
Organism: Leptospira santarosai (Prokaryotes > Bacteria > Spirochaetota > Leptospira)
The steps and any description are KEGG's general ones. This genome's genes are matched to them by orthology.
Class: Metabolism > Xenobiotics biodegradation and metabolism

Reactions
Acrylamide => Acrylic acid. Acrylic acid + Ammonia <=> Acrylamide + H2O (R05551, EC 3.5.1.4). Catalysed by amidase: LSS_17400.
2-Phenylacetamide => Phenylacetic acid. 2-Phenylacetamide + H2O <=> Phenylacetic acid + Ammonia (R02540, EC 3.5.1.4). Catalysed by amidase: LSS_17400.
